Cellular respiration > oxidative phosphorylation > cytochrome c reductase complex > component cytochrome b
Oryza sativa Japonica Group, MapMan bin assignment (MapMan store resource 541)

Identifier: 2.4.3.1
Parent bin: Cellular respiration > oxidative phosphorylation > cytochrome c reductase complex

Genes assigned to this bin (2):
- p0c524|cyb_orysj
- q8hcn3|q8hcn3_orysj
